Organism: Alteribacillus bidgolensis. Proteins placed by automatic annotation (unreviewed entries).

Member: preQ1 synthase (EC 1.7.1.13). Genes: queF (SAMN05216352_11073, A0A1G8MJW9)
  7-aminomethyl-7-carbaguanine + 2 NADP(+) = 7-cyano-7-carbaguanine + 2 NADPH + 3 H(+) [RHEA:13409]
Member: tRNA-guanosine(34) preQ1 transglycosylase (EC 2.4.2.29). Genes: tgt (SAMN05216352_111130, A0A1G8N6W5)
  7-aminomethyl-7-carbaguanine + guanosine(34) in tRNA = 7-aminomethyl-7-carbaguanosine(34) in tRNA + guanine [RHEA:24104]
Member: S-adenosylmethionine:tRNA ribosyltransferase-isomerase (EC 2.4.99.17). Genes: queA (SAMN05216352_111129, A0A1G8N8L5)
  7-aminomethyl-7-carbaguanosine(34) in tRNA + S-adenosyl-L-methionine = epoxyqueuosine(34) in tRNA + adenine + L-methionine + 2 H(+) [RHEA:32155]
Member: epoxyqueuosine reductase (EC 1.17.99.6). Genes: queG (SAMN05216352_11126, A0A1G8MY10)
  epoxyqueuosine(34) in tRNA + AH2 = queuosine(34) in tRNA + A + H2O [RHEA:32159]

Pathway: tRNA-queuosine biosynthesis (trna modification) in Alteribacillus bidgolensis.
